RNA biosynthesis > transcriptional activation > E2F/DP transcription factor
Chondrus crispus, MapMan bin assignment (Mercator4 X4, Ensembl Plants 39)

Identifier: 15.7.10
Parent bin: RNA biosynthesis > transcriptional activation

Genes assigned to this bin (3):
- CHC_T00003626001 (hypothetical protein)
- CHC_T00004865001 (hypothetical protein)
- CHC_T00005080001 (hypothetical protein)
